SFTPB
Organism: Homo sapiens
Evidence: text mining, prediction, high-throughput screens or automatic expansion of pathway diagrams; not curated as such by hand
Identifier: P07988
Protein name: Pulmonary surfactant-associated protein B

Text-mined or predicted regulation:
1. FOSB+JUN complex represses transcription of SFTPB [ExTRI, GEREDB; PMID 10409233, 11368910, 20418387, 21148742]
2. FOSB+JUNB complex represses transcription of SFTPB [ExTRI, GEREDB; PMID 10409233, 11368910, 20418387, 21148742]
3. FOSB+JUND complex represses transcription of SFTPB [ExTRI, GEREDB; PMID 10409233, 11368910, 20418387, 21148742]
4. FOSL1+JUN complex represses transcription of SFTPB [ExTRI, GEREDB; PMID 10409233, 11368910, 20418387, 21148742]
5. FOSL1+JUNB complex represses transcription of SFTPB [ExTRI, GEREDB; PMID 10409233, 11368910, 20418387, 21148742]
6. FOSL1+JUND complex represses transcription of SFTPB [ExTRI, GEREDB; PMID 10409233, 11368910, 20418387, 21148742]
7. FOSL2+JUN complex represses transcription of SFTPB [ExTRI, GEREDB; PMID 10409233, 11368910, 20418387, 21148742]
8. FOSL2+JUNB complex represses transcription of SFTPB [ExTRI, GEREDB; PMID 10409233, 11368910, 20418387, 21148742]
9. FOSL2+JUND complex represses transcription of SFTPB [ExTRI, GEREDB; PMID 10409233, 11368910, 20418387, 21148742]
10. FOS+JUN complex represses transcription of SFTPB [ExTRI, GEREDB; PMID 10409233, 11368910, 20418387, 21148742]
11. FOS+JUNB complex represses transcription of SFTPB [ExTRI, GEREDB; PMID 10409233, 11368910, 20418387, 21148742]
12. FOS+JUND complex represses transcription of SFTPB [ExTRI, GEREDB; PMID 10409233, 11368910, 20418387, 21148742]
13. JUN complex represses transcription of SFTPB [ExTRI, GEREDB; PMID 10409233, 11368910, 20418387, 21148742]
14. JUNB complex represses transcription of SFTPB [ExTRI, GEREDB; PMID 10409233, 11368910, 20418387, 21148742]
15. JUNB+JUND complex represses transcription of SFTPB [ExTRI, GEREDB; PMID 10409233, 11368910, 20418387, 21148742]
16. JUND complex represses transcription of SFTPB [ExTRI, GEREDB; PMID 10409233, 11368910, 20418387, 21148742]
17. JUN+JUNB complex represses transcription of SFTPB [ExTRI, GEREDB; PMID 10409233, 11368910, 20418387, 21148742]
18. JUN+JUND complex represses transcription of SFTPB [ExTRI, GEREDB; PMID 10409233, 11368910, 20418387, 21148742]
19. JUN (Transcription factor Jun) represses transcription of SFTPB [ExTRI, GEREDB; PMID 10409233, 11368910, 21148742]
20. ATF2 (Cyclic AMP-dependent transcription factor ATF-2) represses transcription of SFTPB [ExTRI, GEREDB; PMID 11368910]
21. CEBPB (CCAAT/enhancer-binding protein beta) induces transcription of SFTPB [ExTRI; PMID 23590297]
22. ESR2 (Estrogen receptor beta) induces transcription of SFTPB [ExTRI; PMID 21777626]
23. FOXA2 (Hepatocyte nuclear factor 3-beta) induces transcription of SFTPB [ExTRI; PMID 19096034]
24. NCOA1 (Nuclear receptor coactivator 1) induces transcription of SFTPB [ExTRI, GEREDB; PMID 10617585]
25. NCOA2 (Nuclear receptor coactivator 2) induces transcription of SFTPB [ExTRI, GEREDB; PMID 10617585]
26. NCOA3 (Nuclear receptor coactivator 3) induces transcription of SFTPB [ExTRI, GEREDB; PMID 10617585]
27. PAX3 (Paired box protein Pax-3) induces transcription of SFTPB [ExTRI; PMID 12161428]
28. PLAGL2 (Zinc finger protein PLAGL2) induces transcription of SFTPB [ExTRI; PMID 15361364]
29. STAT5A (Signal transducer and activator of transcription 5A) induces transcription of SFTPB [ExTRI; PMID 21317380]
30. Transcription factors without a cited paper, each regulates transcription of SFTPB: AR, NFIC, RARB, RARG [RegNetwork, TRED, DoRothEA confidence D]; E2F1, EGR1, FOS, GATA2, HNF4A, SOX2, ZNF263 [PAZAR, DoRothEA confidence D]; STAT1 [JASPAR, PAZAR, DoRothEA confidence C]